L-proline biosynthesis in Shimia aestuarii

Class: Amino-acid biosynthesis. Proteins placed by automatic annotation (unreviewed entries).

Sub-pathway: L-glutamate 5-semialdehyde from L-glutamate
Step 1 of 2: glutamate 5-kinase (EC 2.7.2.11). Genes: proB (SAMN04488042_11345, A0A1I4T3B4)
  L-glutamate + ATP = L-glutamyl 5-phosphate + ADP [RHEA:14877]
Step 2 of 2: glutamate-5-semialdehyde dehydrogenase (EC 1.2.1.41). Genes: proA (SAMN04488042_11346, A0A1I4T372)
  L-glutamate 5-semialdehyde + phosphate + NADP(+) = L-glutamyl 5-phosphate + NADPH + H(+) [RHEA:19541]

Sub-pathway: L-proline from L-glutamate 5-semialdehyde
Step 1 of 1: pyrroline-5-carboxylate reductase (EC 1.5.1.2). Genes: proC (SAMN04488042_101361, A0A1I4I0Y2)
  L-proline + NAD(+) = (S)-1-pyrroline-5-carboxylate + NADH + 2 H(+) [RHEA:14105]
  L-proline + NADP(+) = (S)-1-pyrroline-5-carboxylate + NADPH + 2 H(+) [RHEA:14109]
